MapMan bin: Protein biosynthesis > translation initiation > mRNA loading > eIF-iso4F unwinding complex > component eIF-iso4G
Species: Brassica napus
Database: MapMan bin assignment (PLAZA 5.0)
Identifier: 17.4.2.4.2
Parent bin: Protein biosynthesis > translation initiation > mRNA loading > eIF-iso4F unwinding complex

Genes assigned to this bin (6):
C07p58150, A02p08140, A01p07550, C02p13790, C01p08180, A03p60240
